# Naphthalene degradation - Kitasatospora hibisci
KEGG pathway knb00626
Organism: Kitasatospora hibisci (Prokaryotes > Bacteria > Actinomycetota > Kitasatospora)
The steps and any description are KEGG's general ones. This genome's genes are matched to them by orthology.
Only part of this genome's gene assignments is listed here.
Class: Metabolism > Xenobiotics biodegradation and metabolism

Reactions
1-Hydroxymethylnaphthalene => 1-Naphthaldehyde. 1-Hydroxymethylnaphthalene + NAD+ <=> 1-Naphthaldehyde + NADH + H+ (R06917, EC 1.1.1.1). Catalysed by acetaldehyde dehydrogenase / alcohol dehydrogenase: adhE (ACF9IK_35645).
(2-Naphthyl)methanol => 2-Naphthaldehyde. (2-Naphthyl)methanol + NAD+ <=> 2-Naphthaldehyde + NADH + H+ (R06927, EC 1.1.1.1). Catalysed by acetaldehyde dehydrogenase / alcohol dehydrogenase: adhE.
